UDP-alpha-D-glucuronate biosynthesis in Pseudoduganella lurida

Class: Nucleotide-sugar biosynthesis. Proteins placed by automatic annotation (unreviewed entries).

Sub-pathway: UDP-alpha-D-glucuronate from UDP-alpha-D-glucose
Step 1 of 1: UDP-glucose 6-dehydrogenase (EC 1.1.1.22). Genes: IP91_00943 (A0A562RN67)
  UDP-alpha-D-glucose + 2 NAD(+) + H2O = UDP-alpha-D-glucuronate + 2 NADH + 3 H(+) [RHEA:23596]
